LOC103847402 targets
Brassica rapa, PlantRegMap

Product: transcription factor DIVARICATA
Method: promoter motif matches that lie in conserved elements or pass the FunTFBS conservation filter

Targets with a functional binding site (FunTFBS) (49):
LOC103828443, LOC103829128, LOC103830101, LOC103830662, LOC103831034, LOC103833703, LOC103834606, LOC103836402, LOC103836959, LOC103837276, LOC103838086, LOC103838095, LOC103839819, LOC103839953, LOC103840933, LOC103841151, LOC103841271, LOC103842123, LOC103842134, LOC103842682, LOC103842990, LOC103843595, LOC103846556, LOC103847158, LOC103847175,
LOC103847734, LOC103848548, LOC103851031, LOC103852368, LOC103852369, LOC103852750, LOC103854302, LOC103857679, LOC103858023, LOC103858790, LOC103858828, LOC103859085, LOC103859629, LOC103860506, LOC103862453, LOC103862483, LOC103863902, LOC103864560, LOC103867655, LOC103870985, LOC103871280, LOC103871728, LOC103872830, LOC103875309

Targets with a motif in a conserved element (152):
LOC103827648, LOC103828317, LOC103828373, LOC103828883, LOC103829710, LOC103830182, LOC103830464, LOC103830650, LOC103830680, LOC103830785, LOC103830896, LOC103830921, LOC103831977, LOC103832650, LOC103833012, LOC103833307, LOC103834098, LOC103834099, LOC103834776, LOC103834999, LOC103835829, LOC103836079, LOC103836157, LOC103836290, LOC103836667,
LOC103836687, LOC103836849, LOC103836867, LOC103837063, LOC103837072, LOC103837285, LOC103837409, LOC103837509, LOC103837511, LOC103837567, LOC103837815, LOC103837892, LOC103837918, LOC103838805, LOC103839764, LOC103840120, LOC103840755, LOC103840902, LOC103841153, LOC103841499, LOC103841589, LOC103842027, LOC103842140, LOC103842215, LOC103842269,
LOC103842381, LOC103842385, LOC103842533, LOC103842561, LOC103843118, LOC103843287, LOC103843288, LOC103843391, LOC103843741, LOC103845262, LOC103845523, LOC103845592, LOC103845618, LOC103845812, LOC103846197, LOC103849351, LOC103849623, LOC103850004, LOC103851410, LOC103851491, LOC103851749, LOC103851929, LOC103852050, LOC103852124, LOC103852223,
LOC103852367, LOC103852715, LOC103852955, LOC103853139, LOC103853207, LOC103853331, LOC103853670, LOC103853812, LOC103855050, LOC103855051, LOC103855094, LOC103855556, LOC103856084, LOC103856423, LOC103856956, LOC103858127, LOC103858384, LOC103858803, LOC103859575, LOC103859771, LOC103859790, LOC103859899, LOC103860855, LOC103860994, LOC103860995,
LOC103861031, LOC103861525, LOC103861541, LOC103861804, LOC103862083, LOC103862248, LOC103862510, LOC103864242, LOC103864390, LOC103864519, LOC103864521, LOC103865046, LOC103865280, LOC103865432, LOC103865885, LOC103866462, LOC103866844, LOC103866937, LOC103867058, LOC103867504, LOC103867654, LOC103867881, LOC103868245, LOC103869328, LOC103869527,
LOC103869735, LOC103869868, LOC103869869, LOC103870252, LOC103870533, LOC103870535, LOC103871498, LOC103871566, LOC103871601, LOC103871831, LOC103872119, LOC103872121, LOC103872774, LOC103873128, LOC103873593, LOC103873759, LOC103873765, LOC103873821, LOC103874200, LOC103874212, LOC103874856, LOC103874969, LOC103874970, LOC103875150, MIR5720,
TRNAL-AAG, TRNAM-CAU
